Organism: Opisthorchis viverrini. Proteins placed by automatic annotation (unreviewed entries).

Sub-pathway: pyridoxal 5'-phosphate from pyridoxal
Step 1 of 1: pyridoxal kinase (EC 2.7.1.35). Genes: T265_10628 (A0A074Z5X0)
  pyridoxal + ATP = pyridoxal 5'-phosphate + ADP + H(+) [RHEA:10224]
  pyridoxamine + ATP = pyridoxamine 5'-phosphate + ADP + H(+) [RHEA:25104]
  pyridoxine + ATP = pyridoxine 5'-phosphate + ADP + H(+) [RHEA:25108]

Not placed at a step:
Other members. Genes: T265_13265 (A0A074ZRD8)

Pathway: pyridoxal 5'-phosphate salvage (cofactor metabolism) in Opisthorchis viverrini.
